One subsystem of EMBL GEMs Sedimenticola selenatireducens DSM 17993, a genome-scale metabolic model of Sedimenticola selenatireducens DSM 17993: 20 reactions and 9 genes.
The model file names no subsystems; reactions are grouped by the subsystem or pathway that their identifiers have in BiGG, VMH, KEGG or MetaCyc, so a group may be only a fragment of its pathway.

1. 3-methylbutanoic acid transport via diffusion (extracellular to periplasm)
   3-Methylbutanoic acid [extracellular space] ⇌ 3-Methylbutanoic acid [periplasm]
   Genes: WP_029135185.1 or WP_051302272.1

2. 4-hydroxybenzaldehyde transport via diffusion (extracellular to periplasm)
   4-Hydroxybenzaldehyde [extracellular space] ⇌ 4-Hydroxybenzaldehyde [periplasm]
   Genes: WP_029135185.1 or WP_051302272.1

3. Benzaldehyde transport via diffusion (Extra-organism to periplasm)
   Benzaldehyde [periplasm] ⇌ Benzaldehyde [extracellular space]
   Genes: WP_029135185.1 or WP_051302272.1

4. Fatty acid (dodecanoate) transport via facilitated irreversible diffusion (extracellular to periplasm)
   Dodecanoate (n-C12:0) [extracellular space] → Dodecanoate (n-C12:0) [periplasm]
   Genes: WP_029135150.1 or WP_037375634.1

5. Guanine transport via diffusion (extracellular to periplasm)
   Guanine [extracellular space] ⇌ Guanine [periplasm]
   Genes: WP_029135185.1 or WP_051302272.1

6. Bicarbonate transport via diffusion (extracellular to periplasm)
   Bicarbonate [extracellular space] ⇌ Bicarbonate [periplasm]

7. Hexadecanoate transport via facilitated irreversible diffusion (extracellular to periplasm)
   Hexadecanoate (n-C16:0) [extracellular space] → Hexadecanoate (n-C16:0) [periplasm]
   Genes: WP_029135150.1 or WP_037375634.1

8. Hexadecenoate transport via facilitated irreversible diffusion (extracellular to periplasm)
   Hexadecenoate (n-C16:1) [extracellular space] → Hexadecenoate (n-C16:1) [periplasm]
   Genes: WP_029135150.1 or WP_037375634.1

9. 4-hydroxyphenylacetate transport via diffusion (extracellular to periplasm)
   4-Hydroxyphenylacetate [extracellular space] ⇌ 4-Hydroxyphenylacetate [periplasm]
   Genes: WP_029133935.1

10. Isobutyrate transport via diffusion (extracellular to periplasm)
   Isobutyrate [extracellular space] ⇌ Isobutyrate [periplasm]
   Genes: WP_029135185.1 or WP_051302272.1

11. KDO(2)-lipid IV A transport via vector (periplasm to extracellular)
   KDO(2)-lipid IV(A) [periplasm] → KDO(2)-lipid IV(A) [extracellular space]

12. Octadecanoate transport via facilitated irreversible diffusion (extracellular to periplasm)
   Octadecanoate (n-C18:0) [extracellular space] → Octadecanoate (n-C18:0) [periplasm]
   Genes: WP_029135150.1 or WP_037375634.1

13. Octadecenoate (n-C18:1) transport via facilitated irreversible diffusion (extracellular to periplasm)
   Octadecenoate (n-C18:1) [extracellular space] → Octadecenoate (n-C18:1) [periplasm]
   Genes: WP_029135150.1 or WP_037375634.1

14. Toluene  outer membrane porin transport
   Toluene [extracellular space] ⇌ Toluene [periplasm]
   Genes: WP_029135185.1 or WP_037376046.1 or WP_051302272.1

15. Tetradecanoate transport via facilitated irreversible diffusion (extracellular to periplasm)
   Tetradecanoate (n-C14:0) [extracellular space] → Tetradecanoate (n-C14:0) [periplasm]
   Genes: WP_029135150.1 or WP_037375634.1

16. Tetradecenoate transport via facilitated irreversible diffusion (extracellular to periplasm)
   Tetradecenoate (n-C14:1) [extracellular space] → Tetradecenoate (n-C14:1) [periplasm]
   Genes: WP_029135150.1 or WP_037375634.1

17. Novobiocin transport via diffusion (extracellular to periplasm)
   Novobiocin [extracellular space] ⇌ Novobiocin [periplasm]
   Genes: none (spontaneous)

18. Novobiocin transport via TolC system
   H+ [periplasm] + Novobiocin [periplasm] → H+ [cytosol] + Novobiocin [extracellular space]
   Genes: WP_029135020.1 and WP_051302311.1 and WP_051302313.1

19. Rifampin transport via diffusion (extracellular to periplasm)
   Rifampin [extracellular space] ⇌ Rifampin [periplasm]
   Genes: none (spontaneous)

20. Rifampin transport via TolC system
   H+ [periplasm] + Rifampin [periplasm] → H+ [cytosol] + Rifampin [extracellular space]
   Genes: WP_029135020.1 and WP_051302311.1 and WP_051302313.1

Genes: WP_029135185.1, WP_051302272.1, WP_029135150.1, WP_037375634.1, WP_029133935.1, WP_029135020.1, WP_051302311.1, WP_051302313.1, WP_037376046.1

Subsystem: Transport, Outer Membrane